L-isoleucine biosynthesis in Sphingobacterium alkalisoli

Class: Amino-acid biosynthesis. Proteins placed by automatic annotation (unreviewed entries).

Sub-pathway: 2-oxobutanoate from L-threonine
Step 1 of 1: threonine ammonia-lyase (EC 4.3.1.19). Genes: ilvA (FAZ19_03560, A0A4U0HAC3)
  L-threonine = 2-oxobutanoate + NH4(+) [RHEA:22108]

Sub-pathway: L-isoleucine from 2-oxobutanoate
Step 1 of 4: acetolactate synthase (EC 2.2.1.6). Genes: ilvN (FAZ19_03600, A0A4U0H945), ilvB (FAZ19_03605, A0A4U0HCJ9)
  2 pyruvate + H(+) = (2S)-2-acetolactate + CO2 [RHEA:25249]
Step 2 of 4: ketol-acid reductoisomerase (NADP(+)) (EC 1.1.1.86); ketol-acid reductoisomerase [NAD(P)(+)] (EC 1.1.1.383). Genes: ilvC (FAZ19_03590, A0A4V5LZF1)
  (2R)-2,3-dihydroxy-3-methylbutanoate + NADP(+) = (2S)-2-acetolactate + NADPH + H(+) [RHEA:22068]
  (2R,3R)-2,3-dihydroxy-3-methylpentanoate + NADP(+) = (S)-2-ethyl-2-hydroxy-3-oxobutanoate + NADPH + H(+) [RHEA:13493]
Step 3 of 4: dihydroxy-acid dehydratase (EC 4.2.1.9). Genes: ilvD (FAZ19_03610, A0A4U0H8Z5)
  (2R)-2,3-dihydroxy-3-methylbutanoate = 3-methyl-2-oxobutanoate + H2O [RHEA:24809]
  (2R,3R)-2,3-dihydroxy-3-methylpentanoate = (S)-3-methyl-2-oxopentanoate + H2O [RHEA:27694]
Step 4 of 4: branched-chain-amino-acid transaminase (EC 2.6.1.42). Genes: FAZ19_13690 (A0A4U0GYH4)
  L-leucine + 2-oxoglutarate = 4-methyl-2-oxopentanoate + L-glutamate [RHEA:18321]
  L-valine + 2-oxoglutarate = 3-methyl-2-oxobutanoate + L-glutamate [RHEA:24813]
  L-isoleucine + 2-oxoglutarate = (S)-3-methyl-2-oxopentanoate + L-glutamate [RHEA:24801]
Step 4 of 4: branched-chain-amino-acid transaminase (EC 2.6.1.42). Genes: ilvE (FAZ19_03615, A0A4U0HA47)
  L-valine + 2-oxoglutarate = 3-methyl-2-oxobutanoate + L-glutamate [RHEA:24813]
  L-leucine + 2-oxoglutarate = 4-methyl-2-oxopentanoate + L-glutamate [RHEA:18321]
  L-isoleucine + 2-oxoglutarate = (S)-3-methyl-2-oxopentanoate + L-glutamate [RHEA:24801]
